Organism: Ahniella affigens. Proteins placed by automatic annotation (unreviewed entries).

Sub-pathway: sirohydrochlorin from precorrin-2
Step 1 of 1: precorrin-2 dehydrogenase (EC 1.3.1.76). Genes: cobA (C7S18_19370, A0A2P1PWH9)
  precorrin-2 + NAD(+) = sirohydrochlorin + NADH + 2 H(+) [RHEA:15613]

Pathway: siroheme biosynthesis (porphyrin-containing compound metabolism) in Ahniella affigens.
